Organism: Mycolicibacterium obuense. Proteins placed by automatic annotation (unreviewed entries).

Other members. Genes: WN67_16790 (A0A0M2JW65)

Pathway: dTDP-L-rhamnose biosynthesis (carbohydrate biosynthesis) in Mycolicibacterium obuense.
